Organism: Rattus norvegicus

Inferred computationally, by protein orthology, from the curated human pathway; names of forms and residue numbers follow that pathway's proteins.

Steps, following the curated links (steps without a link are placed after those that make their inputs):

Step 1. TAT aminates HPP
L-Glu + HPP -> L-Tyr + 2OG
Takes place in: cytosol
Catalyst: TAT dimer, L-tyrosine:2-oxoglutarate transaminase activity (EC 2.6.1.5)
Where:
  L-Glu = L-glutamate(1-)
  HPP = 3-(4-hydroxyphenyl)pyruvate
  L-Tyr = L-tyrosine zwitterion
  2OG = 2-oxoglutarate(2-)
  TAT dimer = complex of 2 PXLP-K280-TAT
  PXLP-K280-TAT: with N6-pyridoxal phosphate-L-lysine at 280
PMID: 16640556, 21153519, 16602095

Step 2. TAT deaminates tyrosine
L-Tyr + 2OG -> L-Glu + HPP
Takes place in: cytosol
Catalyst: TAT dimer, L-tyrosine:2-oxoglutarate transaminase activity (EC 2.6.1.5)
PMID: 16640556, 21153519, 16602095
Follows, from another pathway: PAH:Fe2+ tetramer hydroxylates L-Phe to L-Tyr
Next: step 3
Leads on, in another pathway, to: HPDL dioxygenates HPPA

Step 3. HPD dioxygenates HPP
O2 + HPP -> CO2 + HGTA
Takes place in: cytosol
Catalyst: HPD:AscH-:Fe2+ dimer, 4-hydroxyphenylpyruvate dioxygenase activity (EC 1.13.11.27)
Negative regulators: nitisinone:HPD dimer
Where:
  HGTA = homogentisate
  HPD:AscH-:Fe2+ dimer = complex of 2 HPD:AscH-:Fe2+
  HPD:AscH-:Fe2+ = complex of Fe2+, AscH-, HPD
  AscH- = L-ascorbate
  nitisinone:HPD dimer = complex of nitisinone, HPD:AscH-:Fe2+ dimer
  nitisinone = nitisinone [Guide to Pharmacology:6834]
PMID: 37794595, 5487549, 32750420, 16706549, 9728330, 34047349, 10942115, 16602095
Next: step 4

Step 4. HGD dioxygenates homogentisate
O2 + HGTA -> 4MAA + H+
Takes place in: cytosol
Catalyst: HGD hexamer, homogentisate 1,2-dioxygenase activity (EC 1.13.11.5)
Where:
  4MAA = 4-maleylacetoacetate
  HGD hexamer = complex of 6 Fe2+, 6 HGD
PMID: 32158253, 10876237, 8782815, 15479158
Next: step 5

Step 5. GSTZ1 isomerizes 4-MAA
4MAA -> 4FAA
Takes place in: cytosol
Catalyst: GSTZ1 dimer, maleylacetoacetate isomerase activity (EC 5.2.1.2)
Where:
  4FAA = 4-fumarylacetoacetate(2-)
  GSTZ1 dimer = complex of 2 GSTZ1, 2 GSH
  GSH = glutathionate(1-)
PMID: 12852784, 11327815, 24637752
Next: step 6

Step 6. FAH cleaves 4FAA
4FAA + H2O -> FUMA + ACA + H+
Takes place in: cytosol
Catalyst: FAH dimer, fumarylacetoacetase activity (EC 3.7.1.2)
Where:
  FUMA = fumarate(2-)
  ACA = acetoacetate
  FAH dimer = complex of 2 FAH, 2 Ca2+, 2 Mg2+
PMID: 5027618, 11127930, 8364576, 16602095

Genes (5): Fah, Gstz1, Hgd, Hpd, Tat

Name of the pathway: Tyrosine catabolism
Reactome R-RNO-8963684; GO: L-tyrosine catabolic process (GO:0006572)

Parent pathway: Phenylalanine and tyrosine metabolism

PMID: 16773741